# Vitamin digestion and absorption - Ostrea edulis (European flat oyster)
KEGG pathway oed04977
Organism: Ostrea edulis (European flat oyster) (Eukaryotes > Animals > other Protostomes > Mollusks)
The steps and any description are KEGG's general ones. This genome's genes are matched to them by orthology.
Class: Organismal Systems > Digestive system

[Interactions and regulation (reference wiring, genes placed by orthology)]
Cyanocobalamin/Methylcobalamin/Cobamide coenzyme binds 125648020 [CUBN].
Cyanocobalamin/Methylcobalamin/Cobamide coenzyme binds 125669960 [MMACHC].

[Genes]
125648020: cubilin-like isoform X2 [K14616]
125668585: probable lysosomal cobalamin transporter isoform X1 [K14617]
125651509: lysosomal cobalamin transporter ABCD4-like isoform X1 [K05678; EC 7.6.2.8]
(ALD),: member 2 [EC:7.6.2.4]
125669960: cyanocobalamin reductase / alkylcobalamin dealkylase-like [K14618; EC 1.16.1.6, 2.5.1.151]
125646119: multidrug resistance-associated protein 1-like [K05665; EC 7.6.2.3]
